MapMan bin: Protein modification > phosphorylation > CK protein kinase superfamily
Species: Manihot esculenta
Database: MapMan bin assignment (MapMan store resource 540)
Identifier: 18.4.4
Parent bin: Protein modification > phosphorylation
Child terms with annotated genes: Protein modification > phosphorylation > CK protein kinase superfamily > protein kinase (CKL) (13); Protein modification > phosphorylation > CK protein kinase superfamily > protein kinase (MLK) (7)

Protein modification > phosphorylation > CK protein kinase superfamily > protein kinase (CKL) (13):
- LOC110603630 (casein kinase 1-like protein 1)
- LOC110613724 (casein kinase 1-like protein 2)
- LOC110611389 (casein kinase 1-like protein 10)
- LOC110628242 (casein kinase 1-like protein 10)
- LOC110626600 (casein kinase 1-like protein 2)
- LOC110622946 (casein kinase 1-like protein 10)
- LOC110610914 (casein kinase 1-like protein 3)
- LOC110621161 (casein kinase 1-like protein 10)
- LOC110601903 (casein kinase 1-like protein 10)
- LOC110602819 (casein kinase 1-like protein 3)
- LOC110603766 (casein kinase 1-like protein 3)
- LOC110611278 (casein kinase 1-like protein 1)
- LOC110629984 (casein kinase 1-like protein 6)

Protein modification > phosphorylation > CK protein kinase superfamily > protein kinase (MLK) (7):
- LOC110600977 (casein kinase 1-like protein HD16)
- LOC110602914 (casein kinase 1-like protein HD16)
- LOC110603635 (casein kinase 1-like protein HD16)
- LOC110610726 (casein kinase 1-like protein HD16)
- LOC110613542 (casein kinase 1-like protein HD16)
- LOC110620780 (casein kinase 1-like protein HD16)
- LOC110626517 (casein kinase 1-like protein HD16)
